A KEGG organism pathway
Organism: Pyrococcus furiosus DSM 3638 (Prokaryotes > Archaea > Methanobacteriota > Pyrococcus)
Projected from a reference pathway through KEGG orthologs, so not all of it need apply to this organism.

Reaction sequence 1 (genes listed for only part of it)
Step 1: Acetyl-CoA <=> Acetoacetyl-CoA. 2 Acetyl-CoA <=> CoA + Acetoacetyl-CoA (R00238, EC 2.3.1.9). Catalysed by acetyl-CoA C-acetyltransferase: PF0973.
Step 2: Acetoacetyl-CoA + Acetyl-CoA => (S)-3-Hydroxy-3-methylglutaryl-CoA. (S)-3-Hydroxy-3-methylglutaryl-CoA + CoA <=> Acetyl-CoA + H2O + Acetoacetyl-CoA (R01978, EC 2.3.3.10). Catalysed by hydroxymethylglutaryl-CoA synthase: PF0972.
Step 3: (S)-3-Hydroxy-3-methylglutaryl-CoA => (R)-Mevalonate. (R)-Mevalonate + CoA + 2 NADP+ <=> (S)-3-Hydroxy-3-methylglutaryl-CoA + 2 NADPH + 2 H+ (R02082, EC 1.1.1.34). Catalysed by hydroxymethylglutaryl-CoA reductase (NADPH): PF1848.
Step 4: (R)-Mevalonate => (R)-5-Phosphomevalonate. ATP + (R)-Mevalonate <=> ADP + (R)-5-Phosphomevalonate (R02245, EC 2.7.1.36). Catalysed by mevalonate kinase: PF1637.
Step 5: (R)-5-Phosphomevalonate => trans-Anhydromevalonate 5-phosphate. (R)-5-Phosphomevalonate <=> trans-Anhydromevalonate 5-phosphate + H2O (R12894, EC 4.2.1.182). Catalysed by phosphomecalonate degydratase small subunit: PF0391; phosphomecalonate degydratase large subunit: PF0390.
Step 6: trans-Anhydromevalonate 5-phosphate => Isopentenyl phosphate. trans-Anhydromevalonate 5-phosphate <=> Isopentenyl phosphate + CO2 (R12895, EC 4.1.1.126). Catalysed by flavin prenyltransferase: PF0865; anhydromevalonate phosphate decarboxylase: PF1138.
Step 7: From the product of step 3: (R)-Mevalonate => (R)-Mevalonate 3-phosphate. Reaction R10779. No gene is listed for this step.
Step 8: (R)-Mevalonate 3-phosphate => (R)-Mevalonate 3,5-bisphosphate. Reaction R10780. No gene is listed for this step.
Step 9: (R)-Mevalonate 3,5-bisphosphate => Isopentenyl phosphate. Reaction R10781. No gene is listed for this step.
Step 10: Isopentenyl phosphate => Isopentenyl diphosphate. ATP + Isopentenyl phosphate <=> ADP + Isopentenyl diphosphate (R10093, EC 2.7.4.26). Catalysed by isopentenyl phosphate kinase: PF1636.
Step 11: Isopentenyl diphosphate <=> Dimethylallyl diphosphate (R01123, EC 5.3.3.2). Catalysed by isopentenyl-diphosphate Delta-isomerase: PF0856.

Reaction sequence 2
Step 1: Dimethylallyl diphosphate + Isopentenyl diphosphate => Geranyl diphosphate. Dimethylallyl diphosphate + Isopentenyl diphosphate <=> Diphosphate + Geranyl diphosphate (R01658, EC 2.5.1.1). Catalysed by geranylgeranyl diphosphate synthase, type I: PF1102.
Step 2: Geranyl diphosphate + Isopentenyl diphosphate => trans,trans-Farnesyl diphosphate. Geranyl diphosphate + Isopentenyl diphosphate <=> Diphosphate + trans,trans-Farnesyl diphosphate (R02003, EC 2.5.1.10). Catalysed by geranylgeranyl diphosphate synthase, type I: PF1102.
Step 3: trans,trans-Farnesyl diphosphate + Isopentenyl diphosphate => Geranylgeranyl diphosphate. trans,trans-Farnesyl diphosphate + Isopentenyl diphosphate <=> Diphosphate + Geranylgeranyl diphosphate (R02061, EC 2.5.1.29). Catalysed by geranylgeranyl diphosphate synthase, type I: PF1102.

Further reactions
  Geranylgeranyl diphosphate => tritrans,heptacis-Undecaprenyl diphosphate. Geranylgeranyl diphosphate + 7 Isopentenyl diphosphate <=> 7 Diphosphate + tritrans,heptacis-Undecaprenyl diphosphate (R09730, EC 2.5.1.89). Catalysed by tritrans,polycis-undecaprenyl-diphosphate synthase [geranylgeranyl-diphosphate specific]: PF1599.

The pathway described above: Terpenoid backbone biosynthesis - Pyrococcus furiosus DSM 3638
KEGG pathway pfu00900
Class: Metabolism > Metabolism of terpenoids and polyketides

Modules complete in this genome
  C10-C20 isoprenoid biosynthesis, bacteria (M00364)
  C10-C20 isoprenoid biosynthesis, archaea (M00365)
  C5 isoprenoid biosynthesis, mevalonate pathway, archaea (M00849)
